A KEGG organism pathway
Organism: Acinetobacter calcoaceticus (Prokaryotes > Bacteria > other Gammaproteobacteria > Acinetobacter)
Genes are placed on KEGG's reference pathway by orthology. The organism may not use every step.

Reaction sequence 1 (genes listed for only part of it):
1. Pyruvate => (R)-2-Methylmalate. Reaction R07399. No gene is listed for this step.
2. (R)-2-Methylmalate <=> 2-Methylmaleate. (R)-2-Methylmalate <=> 2-Methylmaleate + H2O (R03896, EC 4.2.1.35). Catalysed by 3-isopropylmalate/(R)-2-methylmalate dehydratase large subunit: BUM88_02040; 3-isopropylmalate/(R)-2-methylmalate dehydratase small subunit: BUM88_02045.
3. 2-Methylmaleate <=> D-erythro-3-Methylmalate. 2-Methylmaleate + H2O <=> D-erythro-3-Methylmalate (R03898, EC 4.2.1.35). Catalysed by 3-isopropylmalate/(R)-2-methylmalate dehydratase large subunit: BUM88_02040; 3-isopropylmalate/(R)-2-methylmalate dehydratase small subunit: BUM88_02045.
4. D-erythro-3-Methylmalate <=> 2-Oxobutanoate. 2-Oxobutanoate + CO2 + NADH + H+ <=> D-erythro-3-Methylmalate + NAD+ (R00994, EC 1.1.1.85). Catalysed by 3-isopropylmalate dehydrogenase: BUM88_02055.

Further reactions:
* Pyruvate => (S)-2-Acetolactate. (S)-2-Acetolactate + CO2 <=> 2 Pyruvate (R00226, EC 2.2.1.6). Catalysed by acetolactate synthase I/II/III large subunit: BUM88_04615, BUM88_02665; acetolactate synthase I/III small subunit: BUM88_02670.
* Itaconate <=> Itaconyl-CoA. ATP + Itaconate + CoA <=> ADP + Orthophosphate + Itaconyl-CoA (R02404, EC 6.2.1.5). Catalysed by succinyl-CoA synthetase alpha subunit: BUM88_15555; succinyl-CoA synthetase beta subunit: BUM88_15560.

The pathway described above: C5-Branched dibasic acid metabolism - Acinetobacter calcoaceticus
KEGG pathway acal00660
Class: Metabolism > Carbohydrate metabolism
